Protoheme biosynthesis in Kitasatospora viridis

Class: Porphyrin-containing compound metabolism. Proteins placed by automatic annotation (unreviewed entries).

Member: coproporphyrinogen III oxidase (coproporphyrin-forming) (EC 1.3.3.15). Genes: FHX73_111232 (A0A561UDK2)
  coproporphyrinogen III + 3 O2 = coproporphyrin III + 3 H2O2 [RHEA:43436]
Member: coproporphyrin ferrochelatase (EC 4.99.1.9). Genes: cpfC (FHX73_111347, A0A561UDX8)
  Fe-coproporphyrin III + 2 H(+) = coproporphyrin III + Fe(2+) [RHEA:49572]
